One subsystem of EMBL GEMs Rhodopirellula baltica SH 1, a genome-scale metabolic model of Rhodopirellula baltica SH 1: 3 reactions and 3 genes.
The model file names no subsystems; reactions are grouped by the subsystem or pathway that their identifiers have in BiGG, VMH, KEGG or MetaCyc, so a group may be only a fragment of its pathway.

1. Choline dehydrogenase, EC 1.1.1.1
   Choline + Nicotinamide adenine dinucleotide -> Betaine aldehyde + H+ + Nicotinamide adenine dinucleotide - reduced  (cytosol)
   Genes: NP_866470.1 or NP_869623.1

2. D amino acid oxidase, EC 1.4.3.3
   D-Alanine + H2O + O2 -> Hydrogen peroxide + Ammonium + Pyruvate  (cytosol)
   Genes: NP_868630.1

3. G glutamyltransferase, EC 2.3.2.2
   L-Alanine + Reduced glutathione -> Cys-Gly + 5 L Glutamyl L alanine  (cytosol)

Subsystem: Other Amino Acid Metabolism